AGORA2 Citrobacter portucalensis P10159: Pyruvate metabolism
Organism: Citrobacter portucalensis P10159
24 reactions and 40 genes.

1. 2-Oxogluterate synthase (AKGS), EC 1.2.4.2, 1.8.1.4, 2.3.1.61
   CO2 + NADH + Succinyl-CoA => 2-Oxoglutarate + CoA + NAD+  (cytosol)
   Genes: Citrobacter_portucalensis_P10159__.RAST.CDS.1387 or Citrobacter_portucalensis_P10159__.RAST.CDS.1386
   MetaNetX MNXR595

2. alcohol dehydrogenase (glycerol) (ALCD19), EC 1.1.1.1
   D-Glyceraldehyde + H+ + NADH <=> Glycerol + NAD+  (cytosol)
   Genes: Citrobacter_portucalensis_P10159__.RAST.CDS.2168 or Citrobacter_portucalensis_P10159__.RAST.CDS.252 or Citrobacter_portucalensis_P10159__.RAST.CDS.143 or Citrobacter_portucalensis_P10159__.RAST.CDS.250 or Citrobacter_portucalensis_P10159__.RAST.CDS.2624
   MetaNetX MNXR68334

3. Lactaldehyde Dehydrogenase (LCADi), EC 1.2.1.22
   H2O + (S)-lactaldehyde + NAD+ => 2 H+ + L-lactate + NADH  (cytosol)
   Genes: Citrobacter_portucalensis_P10159__.RAST.CDS.2623 or Citrobacter_portucalensis_P10159__.RAST.CDS.2959 or Citrobacter_portucalensis_P10159__.RAST.CDS.285
   Rhea 14280; KEGG R01446; MetaNetX MNXR101018

4. L-Lactate dehydrogenase, irreversible (L_LACD)
   2 Ferricytochrome c + L-lactate => 2 Ferrocytochrome C + 2 H+ + Pyruvate  (cytosol)
   Genes: Citrobacter_portucalensis_P10159__.RAST.CDS.2638

5. D-Lactate Dehydrogenase (LDH_D), EC 1.1.1.28
   D-lactate + NAD+ <=> H+ + NADH + Pyruvate  (cytosol)
   Genes: Citrobacter_portucalensis_P10159__.RAST.CDS.4525 or Citrobacter_portucalensis_P10159__.RAST.CDS.276
   Rhea 16372; KEGG R00704; MetaNetX MNXR101037

6. pyruvate formate lyase (PFL), EC 2.3.1.54
   CoA + Pyruvate => Acetyl-CoA + Formate  (cytosol)
   Genes: (Citrobacter_portucalensis_P10159__.RAST.CDS.1206 or Citrobacter_portucalensis_P10159__.RAST.CDS.3016 or Citrobacter_portucalensis_P10159__.RAST.CDS.4071 or Citrobacter_portucalensis_P10159__.RAST.CDS.1143 or Citrobacter_portucalensis_P10159__.RAST.CDS.3364) or (Citrobacter_portucalensis_P10159__.RAST.CDS.1144 or Citrobacter_portucalensis_P10159__.RAST.CDS.3018 or Citrobacter_portucalensis_P10159__.RAST.CDS.1205 or Citrobacter_portucalensis_P10159__.RAST.CDS.3017)
   MetaNetX MNXR4175

7. acetaldehyde dehydrogenase (acetylating) (ACALD), EC 1.2.1.10
   Acetaldehyde + CoA + NAD+ <=> Acetyl-CoA + H+ + NADH  (cytosol)
   Genes: Citrobacter_portucalensis_P10159__.RAST.CDS.4250 or Citrobacter_portucalensis_P10159__.RAST.CDS.143
   MetaNetX MNXR353

8. Acetyl-CoA:carbon-dioxide ligase (ADP-forming) (ACCOACL), EC 6.4.1.2
   Acetyl-CoA + Carboxybiotin-carboxyl-carrier protein => Holocarboxylase (biotin covalent bound to Lys residue of apoC) + Malonyl-CoA  (cytosol)
   Genes: Citrobacter_portucalensis_P10159__.RAST.CDS.1864 and Citrobacter_portucalensis_P10159__.RAST.CDS.4349
   MetaNetX MNXR48676

9. Pyruvate-flavodoxin oxidoreductase (EC 1.2.7.-) (POR4), EC 1.2.7.1
   Acetyl-CoA + CO2 + Reduced ferredoxin <=> CoA + Oxidized ferredoxin + H+ + Pyruvate  (cytosol)
   Genes: Citrobacter_portucalensis_P10159__.RAST.CDS.273
   MetaNetX MNXR84837

10. pyruvate oxidase (POX), EC 1.2.2.2
   H2O + Pyruvate + Ubiquinone-8 => Acetate + CO2 + Ubiquinol-8  (cytosol)
   Genes: Citrobacter_portucalensis_P10159__.RAST.CDS.4570
   MetaNetX MNXR55841

11. acetate kinase (ACKr), EC 2.7.2.1
   Acetate + ATP <=> Acetyl phosphate + ADP  (cytosol)
   Genes: Citrobacter_portucalensis_P10159__.RAST.CDS.3363 or Citrobacter_portucalensis_P10159__.RAST.CDS.4370
   MetaNetX MNXR390

12. acylphosphatase (2) (ACYP_2), EC 3.6.1.7
   Acetyl phosphate + H2O => Acetate + H+ + phosphate  (cytosol)
   Genes: Citrobacter_portucalensis_P10159__.RAST.CDS.1084
   MetaNetX MNXR461

13. phosphotransacetylase (PTAr), EC 2.3.1.8
   Acetyl-CoA + phosphate <=> Acetyl phosphate + CoA  (cytosol)
   Genes: Citrobacter_portucalensis_P10159__.RAST.CDS.4369
   MetaNetX MNXR4502

14. pyruvate decarboxylase (PYRDC), EC 4.1.1.1
   H+ + Pyruvate => Acetaldehyde + CO2  (cytosol)
   Genes: Citrobacter_portucalensis_P10159__.RAST.CDS.4302
   MetaNetX MNXR4550

15. L-Lactate dehydrogenase (ubiquinone) (L_LACD2), EC 1.1.2.3
   L-lactate + Ubiquinone-8 => Pyruvate + Ubiquinol-8  (cytosol)
   Genes: Citrobacter_portucalensis_P10159__.RAST.CDS.2638
   MetaNetX MNXR55668

16. L-Lactate dehydrogenase (menaquinone) (L_LACD3), EC 1.1.2.3
   L-lactate + Menaquinone 8 => Menaquinol 8 + Pyruvate  (cytosol)
   Genes: Citrobacter_portucalensis_P10159__.RAST.CDS.2638
   MetaNetX MNXR69304

17. Malic Enzyme (NADP) (ME2), EC 1.1.1.40
   L-malate + NADP+ => CO2 + NADPH + Pyruvate  (cytosol)
   Genes: Citrobacter_portucalensis_P10159__.RAST.CDS.4242
   Rhea 18256; KEGG R00216; MetaNetX MNXR101443

18. phosphoenolpyruvate carboxylase, reversible (PPCr), EC 4.1.1.31
   H+ + Oxaloacetate + phosphate <=> CO2 + H2O + Phosphoenolpyruvate  (cytosol)
   Genes: Citrobacter_portucalensis_P10159__.RAST.CDS.3022
   MetaNetX MNXR4381

19. Dihydroxyacetone phosphotransferase (DHAPT), EC 2.7.1.121
   glycerone + Phosphoenolpyruvate => Dihydroxyacetone phosphate + Pyruvate  (cytosol)
   Genes: Citrobacter_portucalensis_P10159__.RAST.CDS.61 or Citrobacter_portucalensis_P10159__.RAST.CDS.61 or Citrobacter_portucalensis_P10159__.RAST.CDS.61 or Citrobacter_portucalensis_P10159__.RAST.CDS.62 or Citrobacter_portucalensis_P10159__.RAST.CDS.61 or Citrobacter_portucalensis_P10159__.RAST.CDS.63
   MetaNetX MNXR1539

20. Methylglyoxal Synthase (MGSA), EC 4.2.3.3
   Dihydroxyacetone phosphate => methylglyoxal + phosphate  (cytosol)
   Genes: Citrobacter_portucalensis_P10159__.RAST.CDS.1089
   Rhea 17940; KEGG R01016; MetaNetX MNXR101551

21. Lactoylglutathione Lyase (LGTHL), EC 4.4.1.5
   Reduced glutathione + methylglyoxal => (R)-S-lactoylglutathionate(1-)  (cytosol)
   Genes: Citrobacter_portucalensis_P10159__.RAST.CDS.566
   Rhea 19072; KEGG R02530; MetaNetX MNXR100355

22. Hydroxyacylglutathione Hydrolase (GLYOX), EC 3.1.2.6
   H2O + (R)-S-lactoylglutathionate(1-) => Reduced glutathione + H+ + D-lactate  (cytosol)
   Genes: Citrobacter_portucalensis_P10159__.RAST.CDS.1842
   Rhea 25248; KEGG R01736; MetaNetX MNXR100353

23. D-Lactate dehydrogenase irreversible (D_LACD), EC 1.1.2.4, 1.1.2.5
   2 Ferricytochrome c + D-lactate => 2 Ferrocytochrome C + 2 H+ + Pyruvate  (cytosol)
   Genes: Citrobacter_portucalensis_P10159__.RAST.CDS.276 or Citrobacter_portucalensis_P10159__.RAST.CDS.4525
   MetaNetX MNXR68632

24. D-lactate dehydrogenase (LDH_D2), EC 1.1.2.4
   D-lactate + Ubiquinone-8 => Pyruvate + Ubiquinol-8  (cytosol)
   Genes: Citrobacter_portucalensis_P10159__.RAST.CDS.276 or Citrobacter_portucalensis_P10159__.RAST.CDS.4525
   MetaNetX MNXR69308